Organism: Pseudotabrizicola alkalilacus. Proteins placed by automatic annotation (unreviewed entries).

Sub-pathway: iminoaspartate from L-aspartate (dehydrogenase route)
Step 1 of 1: aspartate dehydrogenase (EC 1.4.1.21). Genes: nadX (D1012_14955, A0A411Z0A4)
  L-aspartate + NADP(+) + H2O = oxaloacetate + NH4(+) + NADPH + H(+) [RHEA:11784]
  L-aspartate + NAD(+) + H2O = oxaloacetate + NH4(+) + NADH + H(+) [RHEA:11788]

Sub-pathway: nicotinate D-ribonucleotide from nicotinate
Step 1 of 1: nicotinate phosphoribosyltransferase (EC 6.3.4.21). Genes: pncB (D1012_04525, A0A411Z4Y4)
  5-phospho-alpha-D-ribose 1-diphosphate + nicotinate + ATP + H2O = nicotinate beta-D-ribonucleotide + ADP + phosphate + diphosphate [RHEA:36163]

Sub-pathway: deamido-NAD(+) from nicotinate D-ribonucleotide
Step 1 of 1: nicotinate-nucleotide adenylyltransferase (EC 2.7.7.18). Genes: nadD (D1012_05865, A0A411Z5J5)
  nicotinate beta-D-ribonucleotide + ATP + H(+) = deamido-NAD(+) + diphosphate [RHEA:22860]

Sub-pathway: NAD(+) from deamido-NAD(+) (L-Gln route)
Step 1 of 1: NAD(+) synthase (glutamine-hydrolyzing) (EC 6.3.5.1). Genes: nadE (D1012_01620, A0A411Z715)
  deamido-NAD(+) + L-glutamine + ATP + H2O = L-glutamate + AMP + diphosphate + NAD(+) + H(+) [RHEA:24384]

Sub-pathway: quinolinate from L-kynurenine
Step 2 of 3: kynureninase (EC 3.7.1.3). Genes: kynU (D1012_12460, A0A411Z1L8)
  3-hydroxy-L-kynurenine + H2O = 3-hydroxyanthranilate + L-alanine + H(+) [RHEA:25143]
  L-kynurenine + H2O = anthranilate + L-alanine + H(+) [RHEA:16813]
Step 3 of 3: 3-hydroxyanthranilate 3,4-dioxygenase (EC 1.13.11.6). Genes: nbaC (D1012_14925, A0A411Z0A0)
  3-hydroxyanthranilate + O2 = (2Z,4Z)-2-amino-3-carboxymuconate 6-semialdehyde [RHEA:17953]

Pathway: NAD(+) biosynthesis (cofactor biosynthesis) in Pseudotabrizicola alkalilacus.
